L-methionine biosynthesis via de novo pathway in Carex littledalei

Class: Amino-acid biosynthesis. Proteins placed by automatic annotation (unreviewed entries).

Sub-pathway: L-homoserine from L-aspartate
Step 1 of 3: aspartate kinase (EC 2.7.2.4). Genes: FCM35_KLT00243 (A0A833RA75), FCM35_KLT21050 (A0A833RE85)
  L-aspartate + ATP = 4-phospho-L-aspartate + ADP [RHEA:23776]
Step 1 of 3: aspartate kinase (EC 2.7.2.4); homoserine dehydrogenase (EC 1.1.1.3). Genes: FCM35_KLT18239 (A0A833RA71)
  L-aspartate + ATP = 4-phospho-L-aspartate + ADP [RHEA:23776]
  L-homoserine + NAD(+) = L-aspartate 4-semialdehyde + NADH + H(+) [RHEA:15757]
  L-homoserine + NADP(+) = L-aspartate 4-semialdehyde + NADPH + H(+) [RHEA:15761]
Step 2 of 3: aspartate-semialdehyde dehydrogenase (EC 1.2.1.11). Genes: FCM35_KLT11492 (A0A833QBU8)
  L-aspartate 4-semialdehyde + phosphate + NADP(+) = 4-phospho-L-aspartate + NADPH + H(+) [RHEA:24284]
Step 3 of 3: homoserine dehydrogenase (EC 1.1.1.3). Genes: FCM35_KLT07390 (A0A833QWK6)
  L-homoserine + NADP(+) = L-aspartate 4-semialdehyde + NADPH + H(+) [RHEA:15761]
